palmitate biosynthesis II (bacteria and plants)

Organism: Quercus suber
Source: CorkoakCyc enzyme list, placed on PMN pathways by enzyme name (computationally predicted pathway/genome database)

Identifier: PWY-5971
Synonyms: palmitate biosynthesis II (bacteria and plant cytoplasm)
Pathway class: Palmitate Biosynthesis
Part of: superpathway of fatty acid biosynthesis II (plant)
Linked pathways: an acetoacetyl-[acp] -> fatty acid biosynthesis initiation I; an octanoyl-[acp] -> lipoate biosynthesis and incorporation I; a (2E)-dec-2-enoyl-[acp] -> (5Z)-dodecenoate biosynthesis I; a (3R)-3-hydroxytetradecanoyl-[acp] -> lipid IVA biosynthesis
Evidence in the reference record: experimental

Summary (from the reference record of this pathway):
Palmitate is one of the most common saturated fatty acids found in animals and plants. It was discovered by Edmond Frémy in 1840 in saponified palm oil, of which it is a major component, and was named "palmitique". Palmitate is synthesized by stepwise condensation of C2 units to a growing acyl chain. Each elongation cycle results in the addition of two carbons to the acyl chain, and consists of four separate reactions. The first step is the condensation of a C2 unit with the nascent [acp]-bound acyl, forming a beta-ketoacyl-[acp] and CO2. This step is followed by reduction to a (3R)-3-hydroxyacyl-[acp], dehydration to a trans-delta2-enoyl-acyl-[acp], and a final reduction to form the elongated fatty acid-[acp]. This chain of event repeats itself several times, until the final product, palmitoyl-[acp], is formed. In plants, condensing enzyme KASI catalyzes the elongation cycle from C4 to C16 carbon length, and uses malonyl-ACP as the donor of C2 units. On the other hand, animals and lower eukaryotes such as yeast use malonyl-CoA as the C2 donor. Palmitoyl-[acp] is further extended to stearoyl-[acp] (see stearate biosynthesis II (bacteria and plants)) by condensing enzyme KASII. Additional specific condensing enzymes are required for further chain elongation to synthesize very long chain fatty acids (see very long chain fatty acid biosynthesis I).

Steps:
1. an acetoacetyl-[acp] + NADPH + H+ => a (3R)-3-hydroxybutanoyl-[acp] + NADP+ (EC 1.1.1.100; RXN-9514)
   no enzyme is linked to this step in the database
2. a (3R)-3-hydroxybutanoyl-[acp] => H2O + a (2E)-but-2-enoyl-[acp] (EC 4.2.1.59; 4.2.1.58-RXN)
   no enzyme is linked to this step in the database
3. a (2E)-but-2-enoyl-[acp] + NADH + H+ => a butanoyl-[acp] + NAD+ (EC 1.3.1.9; RXN-9657)
   no enzyme is linked to this step in the database
4. a butanoyl-[acp] + a malonyl-[acp] + H+ => a 3-oxohexanoyl-[acp] + CO2 + a soluble [acyl-carrier protein] (EC 2.3.1.179, 2.3.1.41; RXN-9516)
   no enzyme is linked to this step in the database
5. a 3-oxohexanoyl-[acp] + NADPH + H+ => a (3R)-3-hydroxyhexanoyl-[acp] + NADP+ (EC 1.1.1.100; RXN-9518)
   no enzyme is linked to this step in the database
6. a (3R)-3-hydroxyhexanoyl-[acp] => a (2E)-hex-2-enoyl-[acp] + H2O (EC 4.2.1.59; RXN-9520)
   no enzyme is linked to this step in the database
7. a (2E)-hex-2-enoyl-[acp] + NADH + H+ => a hexanoyl-[acp] + NAD+ (EC 1.3.1.9; RXN-9658)
   no enzyme is linked to this step in the database
8. a hexanoyl-[acp] + a malonyl-[acp] + H+ => a 3-oxooctanoyl-[acp] + CO2 + a soluble [acyl-carrier protein] (EC 2.3.1.179, 2.3.1.41; RXN-9523)
   no enzyme is linked to this step in the database
9. a 3-oxooctanoyl-[acp] + NADPH + H+ => a (3R)-3-hydroxyoctanoyl-[acp] + NADP+ (EC 1.1.1.100; RXN-9524)
   no enzyme is linked to this step in the database
10. a (3R)-3-hydroxyoctanoyl-[acp] => a (2E)-oct-2-enoyl-[acp] + H2O (EC 4.2.1.59; 4.2.1.59-RXN)
   no enzyme is linked to this step in the database
11. a (2E)-oct-2-enoyl-[acp] + NADH + H+ => an octanoyl-[acp] + NAD+ (EC 1.3.1.9; RXN-9659)
   no enzyme is linked to this step in the database
12. an octanoyl-[acp] + a malonyl-[acp] + H+ => a 3-oxodecanoyl-[acp] + CO2 + a soluble [acyl-carrier protein] (EC 2.3.1.179, 2.3.1.41; RXN-9527)
   no enzyme is linked to this step in the database
13. a 3-oxodecanoyl-[acp] + NADPH + H+ => a (3R)-3-hydroxydecanoyl-[acp] + NADP+ (EC 1.1.1.100; RXN-9528)
   no enzyme is linked to this step in the database
14. a (3R)-3-hydroxydecanoyl-[acp] => a (2E)-dec-2-enoyl-[acp] + H2O (EC 4.2.1.59; RXN-9655)
   no enzyme is linked to this step in the database
15. a (2E)-dec-2-enoyl-[acp] + NADH + H+ => a decanoyl-[acp] + NAD+ (EC 1.3.1.9; RXN-9660)
   no enzyme is linked to this step in the database
16. a decanoyl-[acp] + a malonyl-[acp] + H+ => a 3-oxododecanoyl-[acp] + CO2 + a soluble [acyl-carrier protein] (EC 2.3.1.179, 2.3.1.41; RXN-9531)
   no enzyme is linked to this step in the database
17. a 3-oxododecanoyl-[acp] + NADPH + H+ => a (3R)-3-hydroxydodecanoyl-[acp] + NADP+ (EC 1.1.1.100; RXN-9532)
   no enzyme is linked to this step in the database
18. a (3R)-3-hydroxydodecanoyl-[acp] => a (2E)-dodec-2-enoyl-[acp] + H2O (EC 4.2.1.59; RXN-9533)
   no enzyme is linked to this step in the database
19. a (2E)-dodec-2-enoyl-[acp] + NADH + H+ => a dodecanoyl-[acp] + NAD+ (EC 1.3.1.9; RXN-9661)
   no enzyme is linked to this step in the database
20. a dodecanoyl-[acp] + a malonyl-[acp] + H+ => a 3-oxotetradecanoyl-[acp] + CO2 + a soluble [acyl-carrier protein] (EC 2.3.1.41, 2.3.1.179; RXN-9535)
   no enzyme is linked to this step in the database
21. a 3-oxotetradecanoyl-[acp] + NADPH + H+ => a (3R)-3-hydroxytetradecanoyl-[acp] + NADP+ (EC 1.1.1.100; RXN-9536)
   no enzyme is linked to this step in the database
22. a (3R)-3-hydroxytetradecanoyl-[acp] => a (2E)-tetradec-2-enoyl-[acp] + H2O (EC 4.2.1.59; RXN-9537)
   no enzyme is linked to this step in the database
23. a (2E)-tetradec-2-enoyl-[acp] + NADH + H+ => a myristoyl-[acp] + NAD+ (EC 1.3.1.9; RXN-9662)
   no enzyme is linked to this step in the database
24. a myristoyl-[acp] + a malonyl-[acp] + H+ => a 3-oxohexadecanoyl-[acp] + CO2 + a soluble [acyl-carrier protein] (EC 2.3.1.179, 2.3.1.41; RXN-9539)
   no enzyme is linked to this step in the database
25. a 3-oxohexadecanoyl-[acp] + NADPH + H+ => a (3R)-3-hydroxyhexadecanoyl-[acp] + NADP+ (EC 1.1.1.100; RXN-9540)
   no enzyme is linked to this step in the database
26. a (3R)-3-hydroxyhexadecanoyl-[acp] => H2O + a (2E)-hexadec-2-enoyl-[acp] (EC 4.2.1.59; 4.2.1.61-RXN)
   no enzyme is linked to this step in the database
27. a (2E)-hexadec-2-enoyl-[acp] + NADH + H+ => a palmitoyl-[acp] + NAD+ (EC 1.3.1.9; RXN-9663)
   no enzyme is linked to this step in the database
28. a palmitoyl-[acp] + H2O => palmitate + a soluble [acyl-carrier protein] + H+ (EC 3.1.2.14; RXN-9549)
   no enzyme is linked to this step in the database
29. palmitate + coenzyme A + ATP => palmitoyl-CoA + diphosphate + AMP (EC 6.2.1.3; RXN-9623)
   enzyme: palmitate-CoA ligase, encoded by LOC112018792, LOC112007141, LOC112023111, LOC112023881, LOC111993942, LOC111983222, LOC112029596, LOC112029607, LOC111983794, LOC111999570, LOC112037504, LOC112038692, LOC112001623
30. a dodecanoyl-[acp] + H2O => a soluble [acyl-carrier protein] + laurate + H+ (EC 3.1.2.21; 3.1.2.21-RXN)
   no enzyme is linked to this step in the database
   follows step 19
31. laurate + coenzyme A + ATP => lauroyl-CoA + diphosphate + AMP (EC 6.2.1.2, 6.2.1.3; RXN-16393)
   no enzyme is linked to this step in the database

Genes (13): LOC112018792, LOC112007141, LOC112023111, LOC112023881, LOC111993942, LOC111983222, LOC112029596, LOC112029607, LOC111983794, LOC111999570, LOC112037504, LOC112038692, LOC112001623
